Prephenate biosynthesis in Quisquiliibacterium transsilvanicum

Class: Metabolic intermediate biosynthesis. Proteins placed by automatic annotation (unreviewed entries).

Sub-pathway: prephenate from chorismate
Step 1 of 1: chorismate mutase (EC 5.4.99.5); prephenate dehydratase (EC 4.2.1.51). Genes: HNQ70_000712 (A0A7W8HF28)
  chorismate = prephenate [RHEA:13897]
  prephenate + H(+) = 3-phenylpyruvate + CO2 + H2O [RHEA:21648]
